MapMan bin: Protein modification > cysteine disulfide formation > endoplasmic reticulum
Species: Panicum hallii
Database: MapMan bin assignment (PLAZA 5.0)
Identifier: 18.12.1
Parent bin: Protein modification > cysteine disulfide formation
Child terms with annotated genes: Protein modification > cysteine disulfide formation > endoplasmic reticulum > thiol-disulfide oxidoreductase (ERO) (1); Protein modification > cysteine disulfide formation > endoplasmic reticulum > protein disulfide isomerase (PDI-M) (1); Protein modification > cysteine disulfide formation > endoplasmic reticulum > protein disulfide isomerase (PDI-B) (2); Protein modification > cysteine disulfide formation > endoplasmic reticulum > protein disulfide isomerase (PDI-L) (5); Protein modification > cysteine disulfide formation > endoplasmic reticulum > protein disulfide isomerase (PDI-A) (4); Protein modification > cysteine disulfide formation > endoplasmic reticulum > protein disulfide isomerase (PDI-S) (2)

Protein modification > cysteine disulfide formation > endoplasmic reticulum > thiol-disulfide oxidoreductase (ERO) (1):
Pahal.9G100000

Protein modification > cysteine disulfide formation > endoplasmic reticulum > protein disulfide isomerase (PDI-M) (1):
Pahal.2G285800

Protein modification > cysteine disulfide formation > endoplasmic reticulum > protein disulfide isomerase (PDI-B) (2):
Pahal.1G263500, Pahal.7G152300

Protein modification > cysteine disulfide formation > endoplasmic reticulum > protein disulfide isomerase (PDI-L) (5):
- Pahal.1G000200
- Pahal.1G266000
- Pahal.4G315100
- Pahal.7G154900
- Pahal.8G059200

Protein modification > cysteine disulfide formation > endoplasmic reticulum > protein disulfide isomerase (PDI-A) (4):
Pahal.9G508600 Pahal.3G127400 Pahal.2G285800 Pahal.5G344400

Protein modification > cysteine disulfide formation > endoplasmic reticulum > protein disulfide isomerase (PDI-S) (2):
Pahal.3G127400 Pahal.5G344400
